AGORA2 Bacillus subtilis ERR2221132: Fatty acid synthesis (part 1 of 2)
Organism: Bacillus subtilis ERR2221132
144 reactions and 20 genes.

1. 2-methylpropionyl-ACPmalonyl-[acyl-carrier-protein] C-acyltransferase (decarboxylating), EC 2.3.1.41
   2-methylpropionyl-ACP,isobutyryl-ACP + H+ + Malonyl-[acyl-carrier protein] -> 4-methyl-3-oxo-pentanoyl-ACP + acyl carrier protein + CO2  (cytosol)
   Genes: ERR2221132.contigs.RAST.CDS.961 and ERR2221132.contigs.RAST.CDS.960

2. 4-methyl-3-oxo-pentanoyl-ACPNADP+ oxidoreductase, EC 1.1.1.100
   4-methyl-3-oxo-pentanoyl-ACP + H+ + NADPH <-> 4-methyl-3-hydroxy-pentanoyl-ACP + NADP+  (cytosol)
   Genes: ERR2221132.contigs.RAST.CDS.3572 or ERR2221132.contigs.RAST.CDS.1952 or ERR2221132.contigs.RAST.CDS.308 or ERR2221132.contigs.RAST.CDS.2495 or ERR2221132.contigs.RAST.CDS.3967 or ERR2221132.contigs.RAST.CDS.3298 or ERR2221132.contigs.RAST.CDS.2323

3. 3-methylbutanoyl-ACPmalonyl-[acyl-carrier-protein] C-acyltransferase (decarboxylating), EC 2.3.1.41
   3-methylbutanoyl-ACP,isovaleryl-ACP + H+ + Malonyl-[acyl-carrier protein] -> 5-methyl-3-oxo-hexanoyl-ACP + acyl carrier protein + CO2  (cytosol)
   Genes: ERR2221132.contigs.RAST.CDS.961 and ERR2221132.contigs.RAST.CDS.960

4. 5-methyl-3-oxo-hexanoyl-ACPNADP+ oxidoreductase, EC 1.1.1.100
   5-methyl-3-oxo-hexanoyl-ACP + H+ + NADPH <-> 5-methyl-3-hydroxy-hexanoyl-ACP + NADP+  (cytosol)
   Genes: ERR2221132.contigs.RAST.CDS.3298 or ERR2221132.contigs.RAST.CDS.3967 or ERR2221132.contigs.RAST.CDS.2323 or ERR2221132.contigs.RAST.CDS.2495 or ERR2221132.contigs.RAST.CDS.1952 or ERR2221132.contigs.RAST.CDS.308 or ERR2221132.contigs.RAST.CDS.3572

5. 5-methyl-3-hydroxy-hexanoyl-ACP hydro-lyase, EC 4.2.1.59
   5-methyl-3-hydroxy-hexanoyl-ACP -> 5-methyl-trans-hex-2-enoyl-ACP + H2O  (cytosol)

6. 5mthex2eACP[c][e]:nad[c]P+ oxidoreductase (A-specific), EC 1.3.1.10
   5-methyl-trans-hex-2-enoyl-ACP + H+ + NADPH -> 5-methyl-hexanoyl-ACP + NADP+  (cytosol)
   Genes: ERR2221132.contigs.RAST.CDS.1234

7. 5-methyl-hexanoyl-ACPmalonyl-[acyl-carrier-protein] C-acyltransferase (decarboxylating), EC 2.3.1.41
   5-methyl-hexanoyl-ACP + H+ + Malonyl-[acyl-carrier protein] -> 7-methyl-3-oxo-octanoyl-ACP + acyl carrier protein + CO2  (cytosol)
   Genes: ERR2221132.contigs.RAST.CDS.961 and ERR2221132.contigs.RAST.CDS.960

8. 7-methyl-3-oxo-octanoyl-ACPNADP+ oxidoreductase, EC 1.1.1.100
   7-methyl-3-oxo-octanoyl-ACP + H+ + NADPH <-> 7-methyl-3-hydroxy-octanoyl-ACP + NADP+  (cytosol)
   Genes: ERR2221132.contigs.RAST.CDS.308 or ERR2221132.contigs.RAST.CDS.1952 or ERR2221132.contigs.RAST.CDS.3572 or ERR2221132.contigs.RAST.CDS.2323 or ERR2221132.contigs.RAST.CDS.3967 or ERR2221132.contigs.RAST.CDS.3298 or ERR2221132.contigs.RAST.CDS.2495

9. 7-methyl-3-hydroxy-octanoyl-ACP hydro-lyase, EC 4.2.1.59
   7-methyl-3-hydroxy-octanoyl-ACP -> 7-methyl-trans-oct-2-enoyl-ACP + H2O  (cytosol)

10. 7mtoct2eACP[c][e]:nad[c]P+ oxidoreductase (A-specific), EC 1.3.1.10
   7-methyl-trans-oct-2-enoyl-ACP + H+ + NADPH -> 7-methyl-octanoyl-ACP + NADP+  (cytosol)
   Genes: ERR2221132.contigs.RAST.CDS.1234

11. 7-methyl-octanoyl-ACPmalonyl-[acyl-carrier-protein] C-acyltransferase (decarboxylating), EC 2.3.1.41
   7-methyl-octanoyl-ACP + H+ + Malonyl-[acyl-carrier protein] -> 9-methyl-3-oxo-decanoyl-ACP + acyl carrier protein + CO2  (cytosol)
   Genes: ERR2221132.contigs.RAST.CDS.961 and ERR2221132.contigs.RAST.CDS.960

12. 9-methyl-3-oxo-decanoyl-ACPNADP+ oxidoreductase, EC 1.1.1.100
   9-methyl-3-oxo-decanoyl-ACP + H+ + NADPH <-> 9-methyl-3-hydroxy-decanoyl-ACP + NADP+  (cytosol)
   Genes: ERR2221132.contigs.RAST.CDS.3572 or ERR2221132.contigs.RAST.CDS.1952 or ERR2221132.contigs.RAST.CDS.308 or ERR2221132.contigs.RAST.CDS.2495 or ERR2221132.contigs.RAST.CDS.3298 or ERR2221132.contigs.RAST.CDS.3967 or ERR2221132.contigs.RAST.CDS.2323

13. 9-methyl-3-hydroxy-decanoyl-ACP hydro-lyase, EC 4.2.1.59
   9-methyl-3-hydroxy-decanoyl-ACP -> 9-methyl-trans-dec-2-enoyl-ACP + H2O  (cytosol)

14. 9mtdec2eACP[c][e]:nad[c]P+ oxidoreductase (A-specific, EC 1.3.1.10
   9-methyl-trans-dec-2-enoyl-ACP + H+ + NADPH -> 9-methyl-decanoyl-ACP + NADP+  (cytosol)
   Genes: ERR2221132.contigs.RAST.CDS.1234

15. 9-methyl-decanoyl-ACPmalonyl-[acyl-carrier-protein] C-acyltransferase (decarboxylating), EC 2.3.1.41
   9-methyl-decanoyl-ACP + H+ + Malonyl-[acyl-carrier protein] -> 11-methyl-3-oxo-dodecanoyl-ACP + acyl carrier protein + CO2  (cytosol)
   Genes: ERR2221132.contigs.RAST.CDS.960 and ERR2221132.contigs.RAST.CDS.961

16. 11-methyl-3-oxo-dodecanoyl-ACPNADP+ oxidoreductase, EC 1.1.1.100
   11-methyl-3-oxo-dodecanoyl-ACP + H+ + NADPH <-> 11-methyl-3-hydroxy-dodecanoyl-ACP + NADP+  (cytosol)
   Genes: ERR2221132.contigs.RAST.CDS.2495 or ERR2221132.contigs.RAST.CDS.3298 or ERR2221132.contigs.RAST.CDS.3967 or ERR2221132.contigs.RAST.CDS.2323 or ERR2221132.contigs.RAST.CDS.3572 or ERR2221132.contigs.RAST.CDS.1952 or ERR2221132.contigs.RAST.CDS.308

17. 11-methyl-3-hydroxy-dodecanoyl-ACP hydro-lyase, EC 4.2.1.59
   11-methyl-3-hydroxy-dodecanoyl-ACP -> 11-methyl-trans-dodec-2-enoyl-ACP + H2O  (cytosol)

18. 11mtddec2eACP[c][e]:nad[c]P+ oxidoreductase (A-specific), EC 1.3.1.10
   11-methyl-trans-dodec-2-enoyl-ACP + H+ + NADPH -> 11-methyl-dodecanoyl-ACP + NADP+  (cytosol)
   Genes: ERR2221132.contigs.RAST.CDS.1234

19. 11-methyl-dodecanoyl-ACPmalonyl-[acyl-carrier-protein] C-acyltransferase (decarboxylating), EC 2.3.1.41
   11-methyl-dodecanoyl-ACP + H+ + Malonyl-[acyl-carrier protein] -> 13-methyl-3-oxo-tetra-decanoyl-ACP + acyl carrier protein + CO2  (cytosol)
   Genes: ERR2221132.contigs.RAST.CDS.960 and ERR2221132.contigs.RAST.CDS.961

20. 13-methyl-3-oxo-tetra-decanoyl-ACPNADP+ oxidoreductase, EC 1.1.1.100
   13-methyl-3-oxo-tetra-decanoyl-ACP + H+ + NADPH <-> 13-methyl-3-hydroxy-tetra-decanoyl-ACP + NADP+  (cytosol)
   Genes: ERR2221132.contigs.RAST.CDS.3967 or ERR2221132.contigs.RAST.CDS.3298 or ERR2221132.contigs.RAST.CDS.2323 or ERR2221132.contigs.RAST.CDS.2495 or ERR2221132.contigs.RAST.CDS.308 or ERR2221132.contigs.RAST.CDS.1952 or ERR2221132.contigs.RAST.CDS.3572

21. 13-methyl-3-hydroxy-tetra-decanoyl-ACP hydro-lyase, EC 4.2.1.59
   13-methyl-3-hydroxy-tetra-decanoyl-ACP -> 13-methyl-trans-tetra-dec-2-enoyl-ACP + H2O  (cytosol)

22. 13mtmrs2eACP[c][e]:nad[c]P+ oxidoreductase (A-specific), EC 1.3.1.10
   13-methyl-trans-tetra-dec-2-enoyl-ACP + H+ + NADPH -> 13-methyl-tetra-decanoyl-ACP + NADP+  (cytosol)
   Genes: ERR2221132.contigs.RAST.CDS.1234

23. 13-methyl-tetra-decanoyl-ACPmalonyl-[acyl-carrier-protein] C-acyltransferase (decarboxylating), EC 2.3.1.41
   13-methyl-tetra-decanoyl-ACP + H+ + Malonyl-[acyl-carrier protein] -> 15-methyl-3-oxo-hexa-decanoyl-ACP + acyl carrier protein + CO2  (cytosol)
   Genes: ERR2221132.contigs.RAST.CDS.961 and ERR2221132.contigs.RAST.CDS.960

24. 15-methyl-3-oxo-hexa-decanoyl-ACPNADP+ oxidoreductase, EC 1.1.1.100
   15-methyl-3-oxo-hexa-decanoyl-ACP + H+ + NADPH <-> 15-methyl-3-hydroxy-hexa-decanoyl-ACP + NADP+  (cytosol)
   Genes: ERR2221132.contigs.RAST.CDS.308 or ERR2221132.contigs.RAST.CDS.1952 or ERR2221132.contigs.RAST.CDS.3572 or ERR2221132.contigs.RAST.CDS.3967 or ERR2221132.contigs.RAST.CDS.2323 or ERR2221132.contigs.RAST.CDS.3298 or ERR2221132.contigs.RAST.CDS.2495

25. 15-methyl-3-hydroxy-hexa-decanoyl-ACP hydro-lyase, EC 4.2.1.59
   15-methyl-3-hydroxy-hexa-decanoyl-ACP -> 15-methyl-trans-hexa-dec-2-enoyl-ACP + H2O  (cytosol)

26. 15mtpalm2eACP[c][e]:nad[c]P+ oxidoreductase (A-specific), EC 1.3.1.10
   15-methyl-trans-hexa-dec-2-enoyl-ACP + H+ + NADPH -> 15-methyl-hexa-decanoyl-ACP + NADP+  (cytosol)
   Genes: ERR2221132.contigs.RAST.CDS.1234

27. 15-methyl-trans-hexa-dec-2-enoyl-ACPNAD+ oxidoreductase (A-specific), EC 1.3.1.9
   15-methyl-trans-hexa-dec-2-enoyl-ACP + H+ + NADH -> 15-methyl-hexa-decanoyl-ACP + NAD+  (cytosol)
   Genes: ERR2221132.contigs.RAST.CDS.921

28. 13-methyl-trans-tetra-dec-2-enoyl-ACPNAD+ oxidoreductase (A-specific), EC 1.3.1.9
   13-methyl-trans-tetra-dec-2-enoyl-ACP + H+ + NADH -> 13-methyl-tetra-decanoyl-ACP + NAD+  (cytosol)
   Genes: ERR2221132.contigs.RAST.CDS.921

29. 11-methyl-trans-dodec-2-enoyl-ACPNAD+ oxidoreductase (A-specific), EC 1.3.1.9
   11-methyl-trans-dodec-2-enoyl-ACP + H+ + NADH -> 11-methyl-dodecanoyl-ACP + NAD+  (cytosol)
   Genes: ERR2221132.contigs.RAST.CDS.921

30. 9-methyl-trans-dec-2-enoyl-ACPNAD+ oxidoreductase (A-specific), EC 1.3.1.9
   9-methyl-trans-dec-2-enoyl-ACP + H+ + NADH -> 9-methyl-decanoyl-ACP + NAD+  (cytosol)
   Genes: ERR2221132.contigs.RAST.CDS.921

31. 7-methyl-trans-oct-2-enoyl-ACPNAD+ oxidoreductase (A-specific), EC 1.3.1.9
   7-methyl-trans-oct-2-enoyl-ACP + H+ + NADH -> 7-methyl-octanoyl-ACP + NAD+  (cytosol)
   Genes: ERR2221132.contigs.RAST.CDS.921

32. 5-methyl-trans-hex-2-enoyl-ACPNAD+ oxidoreductase (A-specific), EC 1.3.1.9
   5-methyl-trans-hex-2-enoyl-ACP + H+ + NADH -> 5-methyl-hexanoyl-ACP + NAD+  (cytosol)
   Genes: ERR2221132.contigs.RAST.CDS.921

33. 4-methyl-3-oxo-hexanoyl-ACPmalonyl-[acyl-carrier-protein] C-acyltransferase (decarboxylating), EC 2.3.1.41
   2-methylbutanoyl-ACP,2-methylbutyryl-ACP + H+ + Malonyl-[acyl-carrier protein] -> 4-methyl-3-oxo-hexanoyl-ACP + acyl carrier protein + CO2  (cytosol)
   Genes: ERR2221132.contigs.RAST.CDS.960 and ERR2221132.contigs.RAST.CDS.961

34. 4-methyl-3-oxo-hexanoyl-ACPNADP+ oxidoreductase, EC 1.1.1.100
   4-methyl-3-oxo-hexanoyl-ACP + H+ + NADPH <-> 4-methyl-3-hydroxy-hexanoyl-ACP + NADP+  (cytosol)
   Genes: ERR2221132.contigs.RAST.CDS.3967 or ERR2221132.contigs.RAST.CDS.2323 or ERR2221132.contigs.RAST.CDS.3298 or ERR2221132.contigs.RAST.CDS.2495 or ERR2221132.contigs.RAST.CDS.308 or ERR2221132.contigs.RAST.CDS.1952 or ERR2221132.contigs.RAST.CDS.3572

35. 4-methyl-3-hydroxy-hexanoyl-ACP hydro-lyase, EC 4.2.1.59
   4-methyl-3-hydroxy-hexanoyl-ACP -> 4-methyl-trans-hex-2-enoyl-ACP + H2O  (cytosol)

36. 4mthex2eACP[c][e]:nad[c]P+ oxidoreductase (A-specific), EC 1.3.1.10
   4-methyl-trans-hex-2-enoyl-ACP + H+ + NADPH -> 4-methyl-hexanoyl-ACP + NADP+  (cytosol)
   Genes: ERR2221132.contigs.RAST.CDS.1234

37. 4-methyl-hexanoyl-ACPmalonyl-[acyl-carrier-protein] C-acyltransferase (decarboxylating), EC 2.3.1.41
   4-methyl-hexanoyl-ACP + H+ + Malonyl-[acyl-carrier protein] -> 6-methyl-3-oxo-octanoyl-ACP + acyl carrier protein + CO2  (cytosol)
   Genes: ERR2221132.contigs.RAST.CDS.961 and ERR2221132.contigs.RAST.CDS.960

38. 6-methyl-3-oxo-octanoyl-ACPNADP+ oxidoreductase, EC 1.1.1.100
   6-methyl-3-oxo-octanoyl-ACP + H+ + NADPH <-> 6-methyl-3-hydroxy-octanoyl-ACP + NADP+  (cytosol)
   Genes: ERR2221132.contigs.RAST.CDS.2495 or ERR2221132.contigs.RAST.CDS.3967 or ERR2221132.contigs.RAST.CDS.3298 or ERR2221132.contigs.RAST.CDS.2323 or ERR2221132.contigs.RAST.CDS.3572 or ERR2221132.contigs.RAST.CDS.1952 or ERR2221132.contigs.RAST.CDS.308

39. 6-methyl-3-hydroxy-octanoyl-ACP hydro-lyase, EC 4.2.1.59
   6-methyl-3-hydroxy-octanoyl-ACP -> 6-methyl-trans-oct-2-enoyl-ACP + H2O  (cytosol)

40. 6mtoct2eACP[c][e]:nad[c]P+ oxidoreductase (A-specific), EC 1.3.1.10
   6-methyl-trans-oct-2-enoyl-ACP + H+ + NADPH -> 6-methyl-octanoyl-ACP + NADP+  (cytosol)
   Genes: ERR2221132.contigs.RAST.CDS.1234

41. 6-methyl-octanoyl-ACPmalonyl-[acyl-carrier-protein] C-acyltransferase (decarboxylating), EC 2.3.1.41
   6-methyl-octanoyl-ACP + H+ + Malonyl-[acyl-carrier protein] -> 8-methyl-3-oxo-decanoyl-ACP + acyl carrier protein + CO2  (cytosol)
   Genes: ERR2221132.contigs.RAST.CDS.961 and ERR2221132.contigs.RAST.CDS.960

42. 8-methyl-3-oxo-decanoyl-ACPNADP+ oxidoreductase, EC 1.1.1.100
   8-methyl-3-oxo-decanoyl-ACP + H+ + NADPH <-> 8-methyl-3-hydroxy-decanoyl-ACP + NADP+  (cytosol)
   Genes: ERR2221132.contigs.RAST.CDS.3298 or ERR2221132.contigs.RAST.CDS.3967 or ERR2221132.contigs.RAST.CDS.2323 or ERR2221132.contigs.RAST.CDS.2495 or ERR2221132.contigs.RAST.CDS.308 or ERR2221132.contigs.RAST.CDS.1952 or ERR2221132.contigs.RAST.CDS.3572

43. 8-methyl-3-hydroxy-decanoyl-ACP hydro-lyase, EC 4.2.1.59
   8-methyl-3-hydroxy-decanoyl-ACP -> 8-methyl-trans-dec-2-enoyl-ACP + H2O  (cytosol)

44. 8mtdec2eACP[c][e]:nad[c]P+ oxidoreductase (A-specific), EC 1.3.1.10
   8-methyl-trans-dec-2-enoyl-ACP + H+ + NADPH -> 8-methyl-decanoyl-ACP + NADP+  (cytosol)
   Genes: ERR2221132.contigs.RAST.CDS.1234

45. 8-methyl-decanoyl-ACPmalonyl-[acyl-carrier-protein] C-acyltransferase (decarboxylating), EC 2.3.1.41
   8-methyl-decanoyl-ACP + H+ + Malonyl-[acyl-carrier protein] -> 10-methyl-3-oxo-dodecanoyl-ACP + acyl carrier protein + CO2  (cytosol)
   Genes: ERR2221132.contigs.RAST.CDS.961 and ERR2221132.contigs.RAST.CDS.960

46. 10-methyl-3-oxo-dodecanoyl-ACPNADP+ oxidoreductase, EC 1.1.1.100
   10-methyl-3-oxo-dodecanoyl-ACP + H+ + NADPH <-> 10-methyl-3-hydroxy-dodecanoyl-ACP + NADP+  (cytosol)
   Genes: ERR2221132.contigs.RAST.CDS.1952 or ERR2221132.contigs.RAST.CDS.308 or ERR2221132.contigs.RAST.CDS.3572 or ERR2221132.contigs.RAST.CDS.3967 or ERR2221132.contigs.RAST.CDS.2323 or ERR2221132.contigs.RAST.CDS.3298 or ERR2221132.contigs.RAST.CDS.2495

47. 10-methyl-3-hydroxy-dodecanoyl-ACP hydro-lyase, EC 4.2.1.59
   10-methyl-3-hydroxy-dodecanoyl-ACP -> 10-methyl-trans-dodec-2-enoyl-ACP + H2O  (cytosol)

48. 10mtddec2eACP[c][e]:nad[c]P+ oxidoreductase (A-specific), EC 1.3.1.10
   10-methyl-trans-dodec-2-enoyl-ACP + H+ + NADPH -> 10-methyl-dodecanoyl-ACP + NADP+  (cytosol)
   Genes: ERR2221132.contigs.RAST.CDS.1234

49. 10-methyl-dodecanoyl-ACPmalonyl-[acyl-carrier-protein] C-acyltransferase (decarboxylating), EC 2.3.1.41
   10-methyl-dodecanoyl-ACP + H+ + Malonyl-[acyl-carrier protein] -> 12-methyl-3-oxo-tetra-decanoyl-ACP + acyl carrier protein + CO2  (cytosol)
   Genes: ERR2221132.contigs.RAST.CDS.960 and ERR2221132.contigs.RAST.CDS.961

50. 12-methyl-3-oxo-tetra-decanoyl-ACPNADP+ oxidoreductase, EC 1.1.1.100
   12-methyl-3-oxo-tetra-decanoyl-ACP + H+ + NADPH <-> 12-methyl-3-hydroxy-tetra-decanoyl-ACP + NADP+  (cytosol)
   Genes: ERR2221132.contigs.RAST.CDS.3967 or ERR2221132.contigs.RAST.CDS.2323 or ERR2221132.contigs.RAST.CDS.3298 or ERR2221132.contigs.RAST.CDS.2495 or ERR2221132.contigs.RAST.CDS.308 or ERR2221132.contigs.RAST.CDS.1952 or ERR2221132.contigs.RAST.CDS.3572

51. 12-methyl-3-hydroxy-tetra-decanoyl-ACP hydro-lyase, EC 4.2.1.59
   12-methyl-3-hydroxy-tetra-decanoyl-ACP -> 12-methyl-trans-tetra-dec-2-enoyl-ACP + H2O  (cytosol)

52. 12mtmrs2eACP[c][e]:nad[c]P+ oxidoreductase (A-specific), EC 1.3.1.10
   12-methyl-trans-tetra-dec-2-enoyl-ACP + H+ + NADPH -> 12-methyl-tetra-decanoyl-ACP + NADP+  (cytosol)
   Genes: ERR2221132.contigs.RAST.CDS.1234

53. 12-methyl-tetra-decanoyl-ACPmalonyl-[acyl-carrier-protein] C-acyltransferase (decarboxylating), EC 2.3.1.41
   12-methyl-tetra-decanoyl-ACP + H+ + Malonyl-[acyl-carrier protein] -> 14-methyl-3-oxo-hexa-decanoyl-ACP + acyl carrier protein + CO2  (cytosol)
   Genes: ERR2221132.contigs.RAST.CDS.960 and ERR2221132.contigs.RAST.CDS.961

54. 14-methyl-3-oxo-hexa-decanoyl-ACPNADP+ oxidoreductase, EC 1.1.1.100
   14-methyl-3-oxo-hexa-decanoyl-ACP + H+ + NADPH <-> 14-methyl-3-hydroxy-hexa-decanoyl-ACP + NADP+  (cytosol)
   Genes: ERR2221132.contigs.RAST.CDS.3967 or ERR2221132.contigs.RAST.CDS.2323 or ERR2221132.contigs.RAST.CDS.3298 or ERR2221132.contigs.RAST.CDS.2495 or ERR2221132.contigs.RAST.CDS.1952 or ERR2221132.contigs.RAST.CDS.308 or ERR2221132.contigs.RAST.CDS.3572

55. 14-methyl-3-hydroxy-hexa-decanoyl-ACP hydro-lyase, EC 4.2.1.59
   14-methyl-3-hydroxy-hexa-decanoyl-ACP -> 14-methyl-trans-hexa-dec-2-enoyl-ACP + H2O  (cytosol)

56. 14mtpalm2eACP[c][e]:nad[c]P+ oxidoreductase (A-specific), EC 1.3.1.10
   14-methyl-trans-hexa-dec-2-enoyl-ACP + H+ + NADPH -> 14-methyl-hexa-decanoyl-ACP + NADP+  (cytosol)
   Genes: ERR2221132.contigs.RAST.CDS.1234

57. 14-methyl-trans-hexa-dec-2-enoyl-ACPNAD+ oxidoreductase (A-specific), EC 1.3.1.9
   14-methyl-trans-hexa-dec-2-enoyl-ACP + H+ + NADH -> 14-methyl-hexa-decanoyl-ACP + NAD+  (cytosol)
   Genes: ERR2221132.contigs.RAST.CDS.921

58. 12-methyl-trans-tetra-dec-2-enoyl-ACPNAD+ oxidoreductase (A-specific), EC 1.3.1.9
   12-methyl-trans-tetra-dec-2-enoyl-ACP + H+ + NADH -> 12-methyl-tetra-decanoyl-ACP + NAD+  (cytosol)
   Genes: ERR2221132.contigs.RAST.CDS.921

59. 10-methyl-trans-dodec-2-enoyl-ACPNAD+ oxidoreductase (A-specific), EC 1.3.1.9
   10-methyl-trans-dodec-2-enoyl-ACP + H+ + NADH -> 10-methyl-dodecanoyl-ACP + NAD+  (cytosol)
   Genes: ERR2221132.contigs.RAST.CDS.921

60. 8-methyl-trans-dec-2-enoyl-ACPNAD+ oxidoreductase (A-specific), EC 1.3.1.9
   8-methyl-trans-dec-2-enoyl-ACP + H+ + NADH -> 8-methyl-decanoyl-ACP + NAD+  (cytosol)
   Genes: ERR2221132.contigs.RAST.CDS.921

61. 6-methyl-trans-oct-2-enoyl-ACPNAD+ oxidoreductase (A-specific), EC 1.3.1.9
   6-methyl-trans-oct-2-enoyl-ACP + H+ + NADH -> 6-methyl-octanoyl-ACP + NAD+  (cytosol)
   Genes: ERR2221132.contigs.RAST.CDS.921

62. 4-methyl-trans-hex-2-enoyl-ACPNAD+ oxidoreductase (A-specific), EC 1.3.1.9
   4-methyl-trans-hex-2-enoyl-ACP + H+ + NADH -> 4-methyl-hexanoyl-ACP + NAD+  (cytosol)
   Genes: ERR2221132.contigs.RAST.CDS.921

63. enoyl-[acyl-carrier-protein] reductase (NADH) (n-C10:0), EC 1.3.1.9
   H+ + NADH + trans-Dec-2-enoyl-[acyl-carrier protein] -> Decanoyl-ACP (n-C10:0ACP) + NAD+  (cytosol)
   Genes: ERR2221132.contigs.RAST.CDS.921

64. 3-oxoacyl-[acyl-carrier-protein] synthase (n-C12:0), EC 2.3.1.41
   Decanoyl-ACP (n-C10:0ACP) + H+ + Malonyl-[acyl-carrier protein] -> 3-Oxododecanoyl-[acyl-carrier protein] + acyl carrier protein + CO2  (cytosol)
   Genes: ERR2221132.contigs.RAST.CDS.961 and ERR2221132.contigs.RAST.CDS.960

65. 3-oxoacyl-[acyl-carrier-protein] reductase (n-C12:0), EC 1.1.1.100
   3-Oxododecanoyl-[acyl-carrier protein] + H+ + NADPH <-> (R)-3-Hydroxydodecanoyl-[acyl-carrier protein] + NADP+  (cytosol)
   Genes: ERR2221132.contigs.RAST.CDS.3572 or ERR2221132.contigs.RAST.CDS.308 or ERR2221132.contigs.RAST.CDS.1952 or ERR2221132.contigs.RAST.CDS.2495 or ERR2221132.contigs.RAST.CDS.2323 or ERR2221132.contigs.RAST.CDS.3967 or ERR2221132.contigs.RAST.CDS.3298

66. enoyl-[acyl-carrier-protein] reductase (NADPH) (n-C10:0), EC 1.3.1.10
   H+ + NADPH + trans-Dec-2-enoyl-[acyl-carrier protein] -> Decanoyl-ACP (n-C10:0ACP) + NADP+  (cytosol)
   Genes: ERR2221132.contigs.RAST.CDS.1234

67. 10mtundec2eACP[c][e]:nad[c]P+ oxidoreductase (A-specific), EC 1.3.1.10
   10-methyl-trans-undec-2-enoyl-ACP + H+ + NADPH -> 10-methyl-undecanoyl-ACP + NADP+  (cytosol)
   Genes: ERR2221132.contigs.RAST.CDS.1234

68. 10-methyl-undecanoyl-ACPmalonyl-[acyl-carrier-protein] C-acyltransferase (decarboxylating), EC 2.3.1.41
   10-methyl-undecanoyl-ACP + H+ + Malonyl-[acyl-carrier protein] -> 12-methyl-3-oxo-tridecanoyl-ACP + acyl carrier protein + CO2  (cytosol)
   Genes: ERR2221132.contigs.RAST.CDS.961 and ERR2221132.contigs.RAST.CDS.960

69. 12-methyl-3-oxo-tridecanoyl-ACPNADP+ oxidoreductase, EC 1.1.1.100
   12-methyl-3-oxo-tridecanoyl-ACP + H+ + NADPH <-> 12-methyl-3-hydroxy-tridecanoyl-ACP + NADP+  (cytosol)
   Genes: ERR2221132.contigs.RAST.CDS.308 or ERR2221132.contigs.RAST.CDS.1952 or ERR2221132.contigs.RAST.CDS.3572 or ERR2221132.contigs.RAST.CDS.2323 or ERR2221132.contigs.RAST.CDS.3967 or ERR2221132.contigs.RAST.CDS.3298 or ERR2221132.contigs.RAST.CDS.2495

70. 10-methyl-trans-undec-2-enoyl-ACPNAD+ oxidoreductase (A-specific), EC 1.3.1.9
   10-methyl-trans-undec-2-enoyl-ACP + H+ + NADH -> 10-methyl-undecanoyl-ACP + NAD+  (cytosol)
   Genes: ERR2221132.contigs.RAST.CDS.921

71. enoyl-[acyl-carrier-protein] reductase (NADH) (n-C12:0), EC 1.3.1.9
   H+ + NADH + trans-Dodec-2-enoyl-[acyl-carrier protein] -> Dodecanoyl-ACP (n-C12:0ACP) + NAD+  (cytosol)
   Genes: ERR2221132.contigs.RAST.CDS.921

72. 3-oxoacyl-[acyl-carrier-protein] synthase (n-C14:0), EC 2.3.1.41
   Dodecanoyl-ACP (n-C12:0ACP) + H+ + Malonyl-[acyl-carrier protein] -> 3-Oxotetradecanoyl-[acyl-carrier protein] + acyl carrier protein + CO2  (cytosol)
   Genes: ERR2221132.contigs.RAST.CDS.961 and ERR2221132.contigs.RAST.CDS.960

73. 3-oxoacyl-[acyl-carrier-protein] reductase (n-C14:0), EC 1.1.1.100
   3-Oxotetradecanoyl-[acyl-carrier protein] + H+ + NADPH <-> (R)-3-Hydroxytetradecanoyl-[acyl-carrier protein] + NADP+  (cytosol)
   Genes: ERR2221132.contigs.RAST.CDS.1952 or ERR2221132.contigs.RAST.CDS.308 or ERR2221132.contigs.RAST.CDS.3572 or ERR2221132.contigs.RAST.CDS.3967 or ERR2221132.contigs.RAST.CDS.3298 or ERR2221132.contigs.RAST.CDS.2323 or ERR2221132.contigs.RAST.CDS.2495

74. enoyl-[acyl-carrier-protein] reductase (NADPH) (n-C12:0), EC 1.3.1.10
   H+ + NADPH + trans-Dodec-2-enoyl-[acyl-carrier protein] -> Dodecanoyl-ACP (n-C12:0ACP) + NADP+  (cytosol)
   Genes: ERR2221132.contigs.RAST.CDS.1234

75. 12mttritec2eACP[c][e]:nad[c]P+ oxidoreductase (A-specific), EC 1.3.1.10
   12-methyl-trans-tridec-2-enoyl-ACP + H+ + NADPH -> 12-methyl-tridecanoyl-ACP + NADP+  (cytosol)
   Genes: ERR2221132.contigs.RAST.CDS.1234